Propanoate metabolism in Nitratireductor indicus C115
Subsystem of EMBL GEMs Nitratireductor indicus C115, a genome-scale metabolic model of Nitratireductor indicus C115. It holds 3 reactions and 3 genes.
The model file names no subsystems; reactions are grouped by the subsystem or pathway that their identifiers have in BiGG, VMH, KEGG or MetaCyc, so a group may be only a fragment of its pathway.

- ATP + CoA + Propionate (n-C3:0) => AMP + Propanoyl-CoA + Diphosphate in the cytosol. Acetyl-CoA synthase (propionate) (EC 6.2.1.17), encoded by WP_009451891.1 or WP_009452280.1.
- ATP + Bicarbonate + Propanoyl-CoA => ADP + H+ + (S)-Methylmalonyl-CoA + Phosphate in the cytosol. Propionyl-CoA carboxylase (EC 6.4.1.3), encoded by WP_009756390.1.
- CoA + NAD+ + (S)-Methylmalonate semialdehyde => CO2 + NADH + Propanoyl-CoA in the cytosol. (S)-Methylmalonate semialdehyde:NAD+ oxidoreductase (CoA-propanoylating) (EC 1.2.1.27), no gene assigned.

Genes: WP_009451891.1, WP_009452280.1, WP_009756390.1